Type III secretion system in Isorropodon fossajaponicum endosymbiont JTNG4

Genome GCF_016592615.1 (Gammaproteobacteria); 1 of 37 orthologous groups present.

- MltE, Lytic murein transglycosylase or regulatory protein (may contain LysM/invasin domain), includes type III secretion system proteins IagB/IpgF/YsaH (COG0741): CVFO_RS01100 (WP_225879290.1, 505 aa)
Not found in this genome: FlgN (COG3418), LcrH (COG6021), LcrQ (COG6030), SctA (COG6009), SctB (COG6010), SctD (COG6011), SctE (COG5613), SctF (COG6012), SctG (COG3126), SctI (COG6013), SctJ (COG4669), SctK (COG6014), SctL (COG1317), SctN (COG1157), SctO (COG6015), SctP (COG6016), SctQ (COG1886), SctR (COG4790), SctS (COG4794), SctT (COG4791), SctU (COG4792), SctV (COG4789), SctW (COG6017), SycN (COG6023), TyeA (COG6024), YlqH (COG2257), YopE (COG6025), YopH (COG5599), YopM (COG4886), YopP (COG6026), YopR (COG6028), YopT (COG6029), YscB (COG6020), YscE (COG6019), YscG (COG6018), YscX (COG6022)
